Organism: Brassica oleracea
Source: MapMan bin assignment (PLAZA 5.0)

Genes assigned to this bin (9):
BolC1t03393H BolC2t07179H BolC2t07182H BolC2t07184H BolC2t07186H BolC3t13714H BolC4t27235H BolC9t58264H BolC9t60053H

MapMan bin: Chromatin organisation > post-translational histone modification > histone deacetylation > HD2 histone deacetylase
Identifier: 12.3.2.2
Parent bin: Chromatin organisation > post-translational histone modification > histone deacetylation
